L-phenylalanine biosynthesis in Azoarcus olearius

Class: Amino-acid biosynthesis. Proteins placed by automatic annotation (unreviewed entries).

Sub-pathway: phenylpyruvate from prephenate
Step 1 of 1: prephenate dehydratase (EC 4.2.1.51); chorismate mutase (EC 5.4.99.5). Genes: pheA (azo1068, A1K4D0)
  prephenate + H(+) = 3-phenylpyruvate + CO2 + H2O [RHEA:21648]
  chorismate = prephenate [RHEA:13897]
